One subsystem of Path2Models BMID000000141102, a genome-scale metabolic model of Pelotomaculum thermopropionicum (strain DSM 13744 / JCM 10971 / SI): 3 reactions and 4 genes.
The model assigns no subsystems; reactions are grouped by the KEGG pathway of their KEGG reaction, so a group may be only a fragment of its pathway. Arrows are two-way because the pipeline did not curate directions.

- H(+) + NADH(2-) + acetyl-CoA(4-) <-> CoA + acetaldehyde + NAD(+) in the intracellular. acetaldehyde:NAD+ oxidoreductase (CoA-acetylating) (EC 1.2.1.10), encoded by PTH_0482 or PTH_1584.
- pyruvate + acetaldehyde <-> 4-hydroxy-2-oxopentanoate in the intracellular. 4-hydroxy-2-oxopentanoate pyruvate-lyase (acetaldehyde-forming) (EC 4.1.3.39), encoded by PTH_0483.
- (3E)-2-oxohex-3-enedioate <-> (3E)-2-oxohex-3-enedioate in the intracellular. R03966 (EC 5.3.2.-, 5.3.2.6), encoded by PTH_1705.

Genes: PTH_0483, PTH_1705, PTH_0482, PTH_1584

Subsystem: Dioxin degradation